Tetrahydrofolate interconversion in Schumannella luteola

Class: One-carbon metabolism. Proteins placed by automatic annotation (unreviewed entries).

Member: glycine hydroxymethyltransferase (EC 2.1.2.1). Genes: glyA (BJ979_001688, A0A852YB43)
  (6R)-5,10-methylene-5,6,7,8-tetrahydrofolate + glycine + H2O = (6S)-5,6,7,8-tetrahydrofolate + L-serine [RHEA:15481]
Member: methenyltetrahydrofolate cyclohydrolase (EC 3.5.4.9); methylenetetrahydrofolate dehydrogenase (NADP(+)) (EC 1.5.1.5). Genes: folD (BJ979_001689, A0A852Y9G0)
  (6R)-5,10-methenyltetrahydrofolate + H2O = (6R)-10-formyltetrahydrofolate + H(+) [RHEA:23700]
  (6R)-5,10-methylene-5,6,7,8-tetrahydrofolate + NADP(+) = (6R)-5,10-methenyltetrahydrofolate + NADPH [RHEA:22812]
